# External stimuli response > symbiont > symbiosis signalling pathway

Organism: Carpinus fangiana
Source: MapMan bin assignment (PLAZA 5.0)

External stimuli response > symbiont > symbiosis signalling pathway > LysM receptor kinase (NFR1/LYK3) (3):
Cfa004254, Cfa004255, Cfa014167

External stimuli response > symbiont > symbiosis signalling pathway > infection-specific kinase (RINRK) (1):
Cfa019089

External stimuli response > symbiont > symbiosis signalling pathway > LysM receptor kinase (NFR5/NFP) (1):
Cfa008400

External stimuli response > symbiont > symbiosis signalling pathway > receptor kinase (SymRK/DMI2) (1):
Cfa006832

External stimuli response > symbiont > symbiosis signalling pathway > calcium cation channel (DMI1/Pollux/Castor) (1):
- Cfa008398

External stimuli response > symbiont > symbiosis signalling pathway > CCaMK-IPD3 kinase complex (2):
- Cfa010436
- Cfa012591

External stimuli response > symbiont > symbiosis signalling pathway > NSP1-NSP2 nodulation initiation complex (3):
- Cfa003531
- Cfa015989
- Cfa015990

External stimuli response > symbiont > symbiosis signalling pathway > transcription factor (ERN1) (6):
Cfa007596, Cfa009568, Cfa017659, Cfa008927, Cfa004185, Cfa011881

External stimuli response > symbiont > symbiosis signalling pathway > transcription factor (NIN) (3):
Cfa005352, Cfa014095, Cfa011968

External stimuli response > symbiont > symbiosis signalling pathway > ubiquitin E3 ligase (CERBERUS/LIN) (1):
Cfa013958

Identifier: 26.10.1
Parent bin: External stimuli response > symbiont
Child terms with annotated genes: External stimuli response > symbiont > symbiosis signalling pathway > LysM receptor kinase (NFR1/LYK3) (3); External stimuli response > symbiont > symbiosis signalling pathway > infection-specific kinase (RINRK) (1); External stimuli response > symbiont > symbiosis signalling pathway > LysM receptor kinase (NFR5/NFP) (1); External stimuli response > symbiont > symbiosis signalling pathway > receptor kinase (SymRK/DMI2) (1); External stimuli response > symbiont > symbiosis signalling pathway > calcium cation channel (DMI1/Pollux/Castor) (1); External stimuli response > symbiont > symbiosis signalling pathway > CCaMK-IPD3 kinase complex (2); External stimuli response > symbiont > symbiosis signalling pathway > NSP1-NSP2 nodulation initiation complex (3); External stimuli response > symbiont > symbiosis signalling pathway > transcription factor (ERN1) (6); External stimuli response > symbiont > symbiosis signalling pathway > transcription factor (NIN) (3); External stimuli response > symbiont > symbiosis signalling pathway > ubiquitin E3 ligase (CERBERUS/LIN) (1)
